Pathway: Glycosphingolipid biosynthesis - ganglio series - Phascolarctos cinereus (koala)
KEGG pathway pcw00604
Organism: Phascolarctos cinereus (koala) (Eukaryotes > Animals > Mammals > other Metatheria)
Projected from a reference pathway through KEGG orthologs, so not all of it need apply to this organism.
Class: Metabolism > Glycan biosynthesis and metabolism

Glycosphingolipid biosynthesis, ganglio series, LacCer => GT3 (module M00069, complete in this genome)
Step 1: Lactosylceramide => GM3. CMP-N-acetylneuraminate + Lactosylceramide <=> CMP + GM3 (R05937, EC 2.4.3.9). Catalysed by lactosylceramide alpha-2,3-sialyltransferase (sialyltransferase 9): ST3GAL5 (110196314).
Step 2: GM3 => GD3. CMP-N-acetylneuraminate + GM3 <=> CMP + GD3 (R05940, EC 2.4.3.8). Catalysed by alpha-N-acetylneuraminate alpha-2,8-sialyltransferase (sialyltransferase 8A): ST8SIA1 (110213804).
Step 3: GD3 => GT3. CMP-N-acetylneuraminate + GD3 <=> CMP + GT3 (R05947, EC 2.4.3.8). Catalysed by alpha-N-acetyl-neuraminate alpha-2,8-sialyltransferase (sialyltransferase 8E): ST8SIA5 (110207972); alpha-N-acetylneuraminate alpha-2,8-sialyltransferase (sialyltransferase 8A): ST8SIA1.

Further reactions
Lactosylceramide => GA2. UDP-N-acetyl-D-galactosamine + Lactosylceramide <=> UDP + GA2 (R05938, EC 2.4.1.92). Catalysed by (N-Acetylneuraminyl)-galactosylglucosylceramide N-acetylgalactosaminyltransferase: B4GALNT1 (110210985).
GA2 => Asialo-GM1. UDP-D-galactose + GA2 <=> UDP + Asialo-GM1 (R05956, EC 2.4.1.62). Catalysed by ganglioside galactosyltransferase: B3GALT4 (110217176).
Asialo-GM1 => GM1b. CMP-N-acetylneuraminate + Asialo-GM1 <=> CMP + GM1b (R05957, EC 2.4.3.2). Catalysed by beta-galactoside alpha-2,3-sialyltransferase (sialyltransferase 4A): ST3GAL1 (110216084); beta-galactoside alpha-2,3-sialyltransferase (sialyltransferase 4B): ST3GAL2 (110192450).
GM1b => GD1c. CMP-N-acetylneuraminate + GM1b <=> CMP + GD1c (R05958). Catalysed by alpha-N-acetyl-neuraminate alpha-2,8-sialyltransferase (sialyltransferase 8E): ST8SIA5.
GM1b => GD1a. CMP-N-acetylneuraminate + GM1b <=> CMP + GD1a (R05959, EC 2.4.3.7). Catalysed by N-acetylgalactosaminide alpha-2,6-sialyltransferase (sialyltransferase 7C): ST6GALNAC3 (110195706); N-acetylgalactosaminide alpha-2,6-sialyltransferase (sialyltransferase 7D): ST6GALNAC4 (110193695); N-acetylgalactosaminide alpha-2,6-sialyltransferase (sialyltransferase 7E): ST6GALNAC5 (110195714); N-acetylgalactosaminide alpha-2,6-sialyltransferase (sialyltransferase 7F): ST6GALNAC6 (110193723).
GM3 => GM2. UDP-N-acetyl-D-galactosamine + GM3 <=> UDP + GM2 (R05939, EC 2.4.1.92). Catalysed by (N-Acetylneuraminyl)-galactosylglucosylceramide N-acetylgalactosaminyltransferase: B4GALNT1.
GM2 => GM1. UDP-D-galactose + GM2 <=> UDP + GM1 (R05941, EC 2.4.1.62). Catalysed by ganglioside galactosyltransferase: B3GALT4.
GM1 => GD1a. CMP-N-acetylneuraminate + GM1 <=> CMP + GD1a (R05942, EC 2.4.3.2). Catalysed by beta-galactoside alpha-2,3-sialyltransferase (sialyltransferase 4A): ST3GAL1; beta-galactoside alpha-2,3-sialyltransferase (sialyltransferase 4B): ST3GAL2.
GD1a => GT1a. CMP-N-acetylneuraminate + GD1a <=> CMP + GT1a (R05943, EC 2.4.3.-). Catalysed by alpha-N-acetyl-neuraminate alpha-2,8-sialyltransferase (sialyltransferase 8E): ST8SIA5.
GD1a => GT1aalpha. CMP-N-acetylneuraminate + GD1a <=> CMP + GT1aalpha (R05945). Catalysed by N-acetylgalactosaminide alpha-2,6-sialyltransferase (sialyltransferase 7F): ST6GALNAC6.
GM1 => GM2. GM1 + H2O <=> GM2 + D-Galactose (R06010, EC 3.2.1.23). Catalysed by beta-galactosidase: GLB1 (110209145).
GM2 => GM3. GM2 + H2O <=> GM3 + N-Acetyl-D-galactosamine (R06004, EC 3.2.1.52). Catalysed by hexosaminidase: HEXA (110215438), HEXB (110216607).
GD3 => GD2. UDP-N-acetyl-D-galactosamine + GD3 <=> UDP + GD2 (R05946, EC 2.4.1.92). Catalysed by (N-Acetylneuraminyl)-galactosylglucosylceramide N-acetylgalactosaminyltransferase: B4GALNT1.
GD2 => GD1b. UDP-D-galactose + GD2 <=> UDP + GD1b (R05948, EC 2.4.1.62). Catalysed by ganglioside galactosyltransferase: B3GALT4.
GD1b => GT1b. CMP-N-acetylneuraminate + GD1b <=> CMP + GT1b (R05949, EC 2.4.3.2). Catalysed by beta-galactoside alpha-2,3-sialyltransferase (sialyltransferase 4A): ST3GAL1; beta-galactoside alpha-2,3-sialyltransferase (sialyltransferase 4B): ST3GAL2.
GT1b => GQ1b. CMP-N-acetylneuraminate + GT1b <=> CMP + GQ1b (R05950, EC 2.4.99.-). Catalysed by alpha-N-acetyl-neuraminate alpha-2,8-sialyltransferase (sialyltransferase 8E): ST8SIA5.
GT1b => GQ1balpha. CMP-N-acetylneuraminate + GT1b <=> CMP + GQ1balpha (R05951). Catalysed by N-acetylgalactosaminide alpha-2,6-sialyltransferase (sialyltransferase 7F): ST6GALNAC6.
GT3 => GT2. UDP-N-acetyl-D-galactosamine + GT3 <=> UDP + GT2 (R05952, EC 2.4.1.92). Catalysed by (N-Acetylneuraminyl)-galactosylglucosylceramide N-acetylgalactosaminyltransferase: B4GALNT1.
GT2 => GT1c. UDP-D-galactose + GT2 <=> UDP + GT1c (R05953, EC 2.4.1.62). Catalysed by ganglioside galactosyltransferase: B3GALT4.

Other genes on the map
SLC33A1 (110210112): acetyl-coenzyme A transporter 1 isoform X1 [K03372; EC 2.3.1.-]

Compounds on the reference map, across all species
Lactosylceramide; GM3; GM2; GM1; GD1a; GT1a; GD3; GD2; GD1b; GT1b; GQ1b; GT3; GT2; GT1c; GQ1c; GP1c; GA2; Asialo-GM1; GM1b; GD1c; GD1a; GT1aalpha; GQ1balpha; GM2alpha; GM1alpha; GD1beta; Fucosyl-GM1; N-Acetylgalactosaminyl GM1b; N-Acetylgalactosaminyl GD1a; 9-O-Acetylated GD3; 9-O-Acetylated GT3

Modules complete in this genome
Glycosphingolipid biosynthesis, ganglio series, LacCer => GT3 (M00069)

Related pathways
Sphingolipid metabolism
